# Viral protein interaction with cytokine and cytokine receptor - Trichosurus vulpecula (common brushtail)
KEGG pathway tvp04061
Organism: Trichosurus vulpecula (common brushtail) (Eukaryotes > Animals > Mammals > other Metatheria)
The steps and any description are KEGG's general ones. This genome's genes are matched to them by orthology.
Class: Environmental Information Processing > Signaling molecules and interaction

Viruses have evolved diverse mechanisms to evade detection and destruction by the immune system, including copying and repurposing host cytokine and cytokine receptor genes. Viral cytokines and cytokine receptors, together with a group of structurally unique, soluble, cytokine-binding or cytokine receptor-binding proteins, represent the three major molecular strategies for subversion and modulation of the host cytokine networks mainly in large DNA viruses. Viral cytokines and cytokine receptor homologs, including other binding proteins, may activate or inhibit cytokine signaling and possibly affect different aspects of immunity.

Interactions and regulation (reference wiring, genes placed by orthology)
- Key: -> activation, -| inhibition, => induced expression, =| repressed expression, --- binding, -+- dissociation, ..> indirect effect, -/- lost interaction, ... state change.
- CCL5 group (CCL5, CCL1, 118855829 [CCL3], 118856113 [CCL3], 118857252 [CCL3], 118857485 [CCL3], 118857488 [CCL3], 118858074 [CCL3], 118858347 [CCL3], 118858353 [CCL3], 118858392 [CCL3]) -> 118851438 [CCR1]
- CCL1 group (CCL5, CCL1, CCL24, CCL26, CCL27, CCL28, 118832126 [CCL27]) -> 118851798 [CCR3]
- CCL20 -> CCR6
- 118854661 [CXCL1_2_3]/118853673 [IL8] -> 118848183 [CXCR1]
- CXCL12 -> CXCR4/ACKR3
- IL10 -> the complex of IL10RB + IL10RA
- TNF -> TNFRSF1A; 118839926 [TNFRSF1B]
- LTA -> TNFRSF1A; LTBR; 118839926 [TNFRSF1B]; 118835415 [TNFRSF14] group (118835415 [TNFRSF14], 118835743 [TNFRSF14], 118839083 [TNFRSF14], 118839084 [TNFRSF14], 118839085 [TNFRSF14], 118840408 [TNFRSF14])
- TNFSF14 -> LTBR; 118835415 [TNFRSF14] group
- CCL17/CCL22/CCL5 -> CCR4
- 118854661 [CXCL1_2_3]/118853673 [IL8] -> 118847582 [CXCR2]
- IL6 -> IL6R
- CCL25 -> CCR9/ACKR4
- IL2 -> the complex of IL2RB + IL2RA; IL2RB
- TNFSF10 -> 118841232 [TNFRSF10A_B]
- 118855829 [CCL3] group (CCL5, 118855829 [CCL3], 118856113 [CCL3], 118857252 [CCL3], 118857485 [CCL3], 118857488 [CCL3], 118858074 [CCL3], 118858347 [CCL3], 118858353 [CCL3], 118858392 [CCL3], 118856617 [CCL4], 118856619 [CCL4], 118856867 [CCL4], 118856868 [CCL4], 118856869 [CCL4], 118856937 [CCL4], 118856996 [CCL4], 118857036 [CCL4], 118857044 [CCL4], 118857076 [CCL4], 118857095 [CCL4], 118857122 [CCL4], 118857486 [CCL4]) -> 118850631 [CCR5]/118851603 [CCR5]/118852192 [CCR5]
- CCL27/CCL28/118832126 [CCL27] -> CCR10
- CXCL9 group (CXCL9, CXCL11, CXCL13, 118853474 [CXCL10], 118853475 [CXCL10]) -> CXCR3
- CXCL13 -> CXCR5
- 118845699 [XCL]/118848424 [XCL] -> XCR1
- IL18/118836756 [IL18]/118836758 [IL18] -> the complex of IL18RAP + IL18R1
- CCL19/CCL21 -> ACKR4/CCR7
- CX3CL1 -> CX3CR1
- IL19/IL20/IL24 -> the complex of IL20RB + IL20RA
- IL34 -> CSF1R
- CSF1 -> CSF1R
- IL20/IL24 -> the complex of IL20RB + IL22RA1

Genes
- TNF (118858032): tumor necrosis factor [K03156]
- TNFRSF1A (118852167): tumor necrosis factor receptor superfamily member 1A [K03158]
- LTBR (118852079): tumor necrosis factor receptor superfamily member 3 [K03159]
- 118848183: C-X-C chemokine receptor type 1 [K04175]
- 118851438: C-C chemokine receptor type 1 [K04176]
- 118851798: C-C chemokine receptor type 3 [K04178]
- CCR4 (118849784): C-C chemokine receptor type 4 [K04179]
- 118850631: C-C chemokine receptor type 5 [K04180]
- 118851603: C-C chemokine receptor type 5 [K04180]
- 118852192: C-C chemokine receptor type 5 [K04180]
- CCR6 (118857374): C-C chemokine receptor type 6 [K04181]
- CCR7 (118847948): C-C chemokine receptor type 7 [K04182]
- 118851961: C-C chemokine receptor type 8 [K04183]
- CCR9 (118852012): C-C chemokine receptor type 9 [K04184]
- CCR10 (118848565): C-C chemokine receptor type 10 [K04185]
- ACKR4 (118850502): atypical chemokine receptor 4 [K04186]
- CXCR3 (118832842): C-X-C chemokine receptor type 3 [K04188]
- CXCR4 (118838096): C-X-C chemokine receptor type 4 [K04189]
- CXCR5 (118839895): C-X-C chemokine receptor type 5 isoform X1 [K04190]
- CX3CR1 (118851899): CX3C chemokine receptor 1 [K04192]
- XCR1 (118850852): chemokine XC receptor 1 [K04193]
- ACKR3 (118855736): atypical chemokine receptor 3 [K04304]
- TNFSF10 (118846220): tumor necrosis factor ligand superfamily member 10 isoform X1 [K04721]
- 118841232: tumor necrosis factor receptor superfamily member 10A/B [K04722]
- 118847582: C-X-C chemokine receptor type 2 [K05050]
- IL6R (118847654): interleukin-6 receptor subunit alpha [K05055]
- IL6ST (118851541): interleukin-6 receptor subunit beta isoform X1 [K05060]
- IL2RA (118851599): interleukin-2 receptor subunit alpha [K05068]
- IL2RB (118851466): interleukin-2 receptor subunit beta [K05069]
- CSF1R (118843193): macrophage colony-stimulating factor 1 receptor [K05090; EC 2.7.10.1]
- IL10RA (118840171): interleukin-10 receptor subunit alpha [K05134]
- IL10RB (118839414): interleukin-10 receptor subunit beta [K05135]
- IL20RA (118857221): interleukin-20 receptor subunit alpha [K05136]
- IL20RB (118835493): interleukin-20 receptor subunit beta [K05137]
- IL22RA1 (118835478): interleukin-22 receptor subunit alpha-1 [K05138]
- 118839926: tumor necrosis factor receptor superfamily member 1B [K05141]
- 118835415: tumor necrosis factor receptor superfamily member 14 [K05152]
- 118835743: tumor necrosis factor receptor superfamily member 14 [K05152]
- 118839083: tumor necrosis factor receptor superfamily member 14 [K05152]
- 118839084: tumor necrosis factor receptor superfamily member 14 [K05152]
- 118839085: tumor necrosis factor receptor superfamily member 14 [K05152]
- 118840408: tumor necrosis factor receptor superfamily member 14 [K05152]
- IL18R1 (118848937): interleukin-18 receptor 1 [K05173]
- IL18RAP (118845328): interleukin 18 receptor accessory protein [K05174]
- IL6 (118852003): interleukin-6 [K05405]
- 118855829: C-C motif chemokine 3 [K05408]
- 118856113: C-C motif chemokine 3 [K05408]
- 118857252: C-C motif chemokine 3 [K05408]
- 118857485: C-C motif chemokine 3 [K05408]
- 118857488: C-C motif chemokine 3 [K05408]
- 118858074: C-C motif chemokine 3 [K05408]
- 118858347: C-C motif chemokine 3 [K05408]
- 118858353: C-C motif chemokine 3 [K05408]
- 118858392: C-C motif chemokine 3 [K05408]
- CXCL9 (118853629): C-X-C motif chemokine 9 [K05416]
- IL2 (118852823): interleukin-2 [K05429]
- IL10 (118848292): interleukin-10 [K05443]
- IL19 (118845316): interleukin-19 [K05444]
- CSF1 (118856620): macrophage colony-stimulating factor 1 [K05453]
- LTA (118858421): lymphotoxin-alpha [K05468]
- TNFSF14 (118833715): tumor necrosis factor ligand superfamily member 14 [K05477]
- 118836756: interleukin 18 [K05482]
- 118836758: interleukin 18 [K05482]
- IL18 (118838947): interleukin-18 isoform X1 [K05482]
- 118854661: C-X-C motif chemokine 1/2/3 [K05505]
- 118845699: C motif chemokine [K05507]
- 118848424: C motif chemokine [K05507]
- CX3CL1 (118844748): fractalkine [K05508]
- CCL19 (118831844): C-C motif chemokine 19 [K05512]
- CCL28 (118842612): C-C motif chemokine 28 [K05513]
- 118853673: interleukin 8 [K10030]
- CXCL12 (118828717): stromal cell-derived factor 1 [K10031]
- CXCL13 (118854187): C-X-C motif chemokine 13 [K10032]
- CXCL14 (118843408): C-X-C motif chemokine 14 [K10033]
- CCL5 (118857347): C-C motif chemokine 5 [K12499]
- 118853474: C-X-C motif chemokine 10 [K12671]
- 118853475: C-X-C motif chemokine 10 [K12671]
- CXCL11 (118853473): C-X-C motif chemokine 11 [K12672]
- 118856617: C-C motif chemokine 4 [K12964]
- 118856619: C-C motif chemokine 4 [K12964]
- 118856867: C-C motif chemokine 4 [K12964]
- 118856868: C-C motif chemokine 4 [K12964]
- 118856869: C-C motif chemokine 4 [K12964]
- 118856937: C-C motif chemokine 4 [K12964]
- 118856996: C-C motif chemokine 4 [K12964]
- 118857036: C-C motif chemokine 4 [K12964]
- 118857044: C-C motif chemokine 4 [K12964]
- 118857076: C-C motif chemokine 4 [K12964]
- 118857095: C-C motif chemokine 4 [K12964]
- 118857122: C-C motif chemokine 4 [K12964]
- 118857486: C-C motif chemokine 4 [K12964]
- CCL25 (118842538): C-C motif chemokine 25 [K13072]
- 118858547: C-C motif chemokine 2 [K14624]
- CCL20 (118848333): C-C motif chemokine 20 [K14625]
- CCL21 (118831823): C-C motif chemokine 21 [K16062]
- CCL1 (118856023): C-C motif chemokine 1 [K16595]
- CCL27 (118831166): C-C motif chemokine 27 [K16598]
- 118832126: C-C motif chemokine 27 [K16598]
- CCL17 (118842272): C-C motif chemokine 17 [K21083]
- CCL22 (118840862): C-C motif chemokine 22 isoform X1 [K21095]
- CCL26 (118856369): C-C motif chemokine 26 [K21096]
- CCL24 (118857263): C-C motif chemokine 24 [K21097]
- IL34 (118843555): interleukin-34 [K22633]
- IL20 (118845437): interleukin-20 [K22667]
- IL24 (118845656): interleukin-24 [K22668]
